L-leucine degradation I

Organism: Zea mays CML333
Source: MaizeGDB_E2P2_CML333 E2P2 pathway table (computationally predicted pathway/genome database)

Identifier: LEU-DEG2-PWY
Pathway class: L-leucine Degradation
Evidence in the reference record: computational

Summary (from the reference record of this pathway):
In plants the branched-chain amino acids, leucine, isoleucine and valine, can be broken down. The end products of the catabolic pathways, acetyl-CoA, propionyl-CoA and acetoacetate, enter the TCA cycle to generate energy. The branched-chain amino acids promote their own degradations, but only during seed germination, senescence, or under sugar starvation. It suggests the degradation pathways provide alternative carbon sources for the plant during severe conditions. In addition, the branched-chain amino acids and their derived alpha-keto acids are cytotoxic. Thus the degradation pathways may be an important detoxification mechanism to prevent their build-up. Degradation of the three branched-chain amino acids shares the same enzymes for the initial steps. All the Arabidopsis enzymes for leucine degradation have been detected in mitochondria [PMID 14764908], suggesting a mitochondrial location of the pathway. A few later step enzymes for isoleucine and valine degradation were not detected in this organelle. Rather, they were found in peroxisomes. It is possible that the degradation of isoleucine and valine spans mitochondria and peroxisomes in Arabidopsis [PMID 14764908]. In some other plants including mung bean and sunflower, isolated peroxisomes can convert labeled branched-chain amino acids to propionyl- and acetyl-CoAs. It indicates peroxisomes could be the sole location of branched-chain amino acid degradation pathways in certain species [PMID 16666252, 16667190].

Steps:
1. L-leucine + 2-oxoglutarate <=> L-glutamate + 4-methyl-2-oxopentanoate (EC 2.6.1.6, 2.6.1.42; BRANCHED-CHAINAMINOTRANSFERLEU-RXN)
   no enzyme is linked to this step in the database
2. 4-methyl-2-oxopentanoate + coenzyme A + NAD+ => isovaleryl-CoA + CO2 + NADH (EC 1.2.1.25; 2KETO-4METHYL-PENTANOATE-DEHYDROG-RXN)
   no enzyme is linked to this step in the database
3. isovaleryl-CoA + an oxidized electron-transfer flavoprotein + H+ => 3-methylcrotonyl-CoA + a reduced electron-transfer flavoprotein (EC 1.3.8.4; RXN0-2301)
   enzyme: isovaleryl-CoA dehydrogenase, encoded by Zm00026ab268490, Zm00026ab358490
4. 3-methylcrotonyl-CoA + hydrogen carbonate + ATP => 3-methylglutaconyl-CoA + ADP + phosphate + H+ (EC 6.4.1.4; METHYLCROTONYL-COA-CARBOXYLASE-RXN)
   enzyme: methylcrotonoyl-CoA carboxylase, encoded by Zm00026ab031240, Zm00026ab180540, Zm00026ab336880
5. H2O + 3-methylglutaconyl-CoA => (S)-3-hydroxy-3-methylglutaryl-CoA (EC 4.2.1.18; METHYLGLUTACONYL-COA-HYDRATASE-RXN)
   enzyme: methylglutaconyl-CoA hydratase, encoded by Zm00026ab251730, Zm00026ab251740, Zm00026ab251750
6. (S)-3-hydroxy-3-methylglutaryl-CoA => acetoacetate + acetyl-CoA (EC 4.1.3.4; HYDROXYMETHYLGLUTARYL-COA-LYASE-RXN)
   enzyme: hydroxymethylglutaryl-CoA lyase, encoded by Zm00026ab198240, Zm00026ab336460

Genes (10): Zm00026ab268490, Zm00026ab358490, Zm00026ab031240, Zm00026ab180540, Zm00026ab336880, Zm00026ab251730, Zm00026ab251740, Zm00026ab251750, Zm00026ab198240, Zm00026ab336460
